Transferases: acyltransferases (EC 2.3) in the metabolic network rhea_MONBE of Monosiga brevicollis (Choanoflagellate)

- protein acetyllysine N-acetyltransferase: N(6)-acetyl-L-lysyl-[protein] + NAD(+) + H2O <=> L-lysyl-[protein] + nicotinamide + 2''-O-acetyl-ADP-D-ribose [generic compartment 1]. Genes: 15984. EC 2.3.1.286
